One subsystem of Path2Models BMID000000142240, a genome-scale metabolic model of Ajellomyces capsulata (strain NAm1 / WU24): 41 reactions and 30 genes.
The model assigns no subsystems; reactions are grouped by the KEGG pathway of their KEGG reaction, so a group may be only a fragment of its pathway. Arrows are two-way because the pipeline did not curate directions.

1. CDP-diacylglycerol:L-serine 3-phosphatidyltransferase, EC 2.7.8.8
   H(+) + CMP + 3-sn-phosphatidyl-L-serine <-> a CDP-diacylglycerol + L-serine  (intracellular)
   Genes: HCAG_05314

2. CDP-diacylglycerol:myo-inositol 3-phosphatidyltransferase, EC 2.7.8.11
   H(+) + CMP + a 1-phosphatidyl-1D-myo-inositol <-> myo-inositol + a CDP-diacylglycerol  (intracellular)
   Genes: HCAG_02262

3. CTP:phosphatidate cytidyltransferase, EC 2.7.7.41
   H(+) + diphosphate(3-) + a CDP-diacylglycerol <-> H(+) + a 1,2-diacylglycerol-3-phosphate + CTP(3-)  (intracellular)
   Genes: HCAG_01365

4. 1,2-diacyl-sn-glycerol 3-phosphate phosphohydrolase, EC 3.1.3.4, 3.1.3.81
   1,2-diacyl-sn-glycerol + phosphate <-> a 1,2-diacylglycerol-3-phosphate + H2O  (intracellular)
   Genes: HCAG_02361

5. acyl-CoA:1-acyl-sn-glycerol-3-phosphate 2-O-acyltransferase, EC 2.3.1.51
   a 1,2-diacylglycerol-3-phosphate + CoA <-> 1-acyl-sn-glycerol 3-phosphate + acyl-CoA  (intracellular)
   Genes: HCAG_06225 or HCAG_07338 or HCAG_08267

6. acyl-CoA:sn-glycerol-3-phosphate 1-O-acyltransferase, EC 2.3.1.15
   CoA + 1-acyl-sn-glycerol 3-phosphate <-> acyl-CoA + sn-glycerol 3-phosphate(2-)  (intracellular)
   Genes: HCAG_01573 or HCAG_06726

7. Acyl-CoA:glycerone-phosphate O-acyltransferase, EC 2.3.1.42
   CoA + 1-acylglycerone 3-phosphate <-> acyl-CoA + glycerone phosphate  (intracellular)
   Genes: HCAG_01573 or HCAG_06726

8. Acyl-CoA:1-acyl-sn-glycero-3-phosphocholine O-acyltransferase, EC 2.3.1.23, 2.3.1.51
   a 1,2-diacyl-sn-glycero-3-phosphocholine + CoA <-> acyl-CoA + 1-acylglycerophosphocholine  (intracellular)
   Genes: HCAG_08267

9. Phosphatidylcholine 2-acylhydrolase, EC 3.1.1.4
   H(+) + fatty acid anion + 1-acylglycerophosphocholine <-> H(+) + a 1,2-diacyl-sn-glycero-3-phosphocholine + H2O  (intracellular)
   Genes: HCAG_03912 or HCAG_06225

10. Phosphatidylcholine cholinephosphohydrolase, EC 3.1.4.3
   H(+) + choline phosphate + 1,2-diacyl-sn-glycerol <-> a 1,2-diacyl-sn-glycero-3-phosphocholine + H2O  (intracellular)
   Genes: HCAG_01279

11. Phosphatidylcholine phosphatidohydrolase, EC 3.1.4.4
   H(+) + a 1,2-diacylglycerol-3-phosphate + choline <-> a 1,2-diacyl-sn-glycero-3-phosphocholine + H2O  (intracellular)
   Genes: HCAG_03502 or HCAG_06491

12. S-Adenosyl-L-methionine:phosphatidyl-N-dimethylethanolamine N-methyltransferase, EC 2.1.1.16, 2.1.1.71
   H(+) + a 1,2-diacyl-sn-glycero-3-phosphocholine + S-adenosyl-L-homocysteine <-> S-adenosyl-L-methionine + phosphatidyl-N,N-dimethylethanolamine  (intracellular)
   Genes: HCAG_01984

13. S-Adenosyl-L-methionine:phosphatidyl-N-methylethanolamine N-methyltransferase, EC 2.1.1.16, 2.1.1.71
   H(+) + S-adenosyl-L-homocysteine + phosphatidyl-N,N-dimethylethanolamine <-> S-adenosyl-L-methionine + phosphatidyl-N-methylethanolamine  (intracellular)
   Genes: HCAG_01984

14. S-Adenosyl-L-methionine:phosphatidylethanolamine N-methyltransferase, EC 2.1.1.17
   H(+) + S-adenosyl-L-homocysteine + phosphatidyl-N-methylethanolamine <-> S-adenosyl-L-methionine + sn-glycero-3-phosphoethanolamine zwitterion  (intracellular)
   Genes: HCAG_07287 or HCAG_07288

15. S-adenosyl-L-methionine:1,2-diacyl-sn-glycerol 3-amino-3-carboxypropyltransferase
   H(+) + a diacylglycerolhomoserine + 5'-S-methyl-5'-thioadenosine <-> S-adenosyl-L-methionine + 1,2-diacyl-sn-glycerol  (intracellular)
   Genes: HCAG_08052

16. Phosphatidylglycerol cholinephosphohydrolase, EC 3.1.4.3
   H2O + sn-glycerol 3-phosphate(2-) <-> H(+) + 1,2-diacyl-sn-glycerol + sn-glycerol 3-phosphate(2-)  (intracellular)
   Genes: HCAG_01279

17. Phosphatidylethanolamine ethanolaminephosphohydrolase, EC 3.1.4.3
   H2O + sn-glycero-3-phosphoethanolamine zwitterion <-> phosphoethanolamine + 1,2-diacyl-sn-glycerol  (intracellular)
   Genes: HCAG_01279

18. ATP:1,2-diacylglycerol 3-phosphotransferase, EC 2.7.1.107
   H(+) + a 1,2-diacylglycerol-3-phosphate + ADP <-> ATP + 1,2-diacyl-sn-glycerol  (intracellular)
   Genes: HCAG_02361

19. CTP:1,2-diacyl-sn-glycerol 3-phosphotransferase, EC 2.7.1.174
   H(+) + a 1,2-diacylglycerol-3-phosphate + CDP <-> 1,2-diacyl-sn-glycerol + CTP(3-)  (intracellular)
   Genes: HCAG_02361

20. CTP:ethanolamine-phosphate cytidylyltransferase, EC 2.7.7.14
   H(+) + diphosphate(3-) + CDP-ethanolamine(1-) <-> H(+) + phosphoethanolamine + CTP(3-)  (intracellular)
   Genes: HCAG_05659

21. ATP:ethanolamine O-phosphotransferase, EC 2.7.1.82
   H(+) + phosphoethanolamine + ADP <-> ethanolamine + ATP  (intracellular)
   Genes: HCAG_09096

22. Phosphatidylethanolamine phosphatidohydrolase, EC 3.1.4.4
   H2O + sn-glycero-3-phosphoethanolamine zwitterion <-> a 1,2-diacylglycerol-3-phosphate + ethanolamine  (intracellular)
   Genes: HCAG_03502 or HCAG_06491

23. sn-Glycero-3-phosphoethanolamine glycerophosphohydrolase, EC 3.1.4.2, 3.1.4.46
   H2O + sn-glycero-3-phosphoethanolamine zwitterion <-> H(+) + ethanolamine + sn-glycerol 3-phosphate(2-)  (intracellular)
   Genes: HCAG_03324 or HCAG_09197

24. L-1-phosphatidylethanolamine:L-serine phosphatidyltransferase, EC 2.7.8.29
   ethanolamine + 3-sn-phosphatidyl-L-serine <-> sn-glycero-3-phosphoethanolamine zwitterion + L-serine  (intracellular)
   Genes: HCAG_01115 or HCAG_02266

25. Phosphatidylethanolamine 2-acylhydrolase, EC 3.1.1.4
   H2O + sn-glycero-3-phosphoethanolamine zwitterion <-> H(+) + fatty acid anion + 1-acyl-sn-glycero-3-phosphoethanolamine  (intracellular)
   Genes: HCAG_03912 or HCAG_06225

26. 1-Acyl-sn-glycero-3-phosphoethanolamine aldehydohydrolase, EC 3.1.1.5
   H2O + 1-acyl-sn-glycero-3-phosphoethanolamine <-> H(+) + sn-glycero-3-phosphoethanolamine zwitterion + fatty acid anion  (intracellular)
   Genes: HCAG_06196 or HCAG_07498

27. L-2-Lysophosphatidylethanolamine aldehydohydrolase, EC 3.1.1.5
   H2O + 2-acyl-sn-glycero-3-phosphoethanolamine <-> sn-glycero-3-phosphoethanolamine zwitterion + fatty acid anion  (intracellular)
   Genes: HCAG_07498

28. R02744, EC 3.1.1.5
   H2O + 2-acylglycerophosphocholine <-> H(+) + L-alpha-glycerophosphocholine + fatty acid anion  (intracellular)
   Genes: HCAG_07498

29. 1-Acyl-sn-glycero-3-phosphocholine acylhydrolase, EC 3.1.1.4, 3.1.1.5
   H2O + 1-acylglycerophosphocholine <-> L-alpha-glycerophosphocholine + fatty acid anion  (intracellular)
   Genes: HCAG_06196 or HCAG_07498

30. cardiolipin acylhydrolase, EC 3.1.1.-
   H2O + a cardiolipin <-> H(+) + a monolysocardiolipin + fatty acid anion  (intracellular)
   Genes: HCAG_06008

31. R09037, EC 2.3.1.-
   CoA + a cardiolipin <-> a monolysocardiolipin + acyl-CoA  (intracellular)
   Genes: HCAG_03876

32. Acyl-CoA:1-acyl-sn-glycero-3-phosphoethanolamine O-acyltransferase, EC 2.3.1.23, 2.3.1.51
   CoA + sn-glycero-3-phosphoethanolamine zwitterion <-> acyl-CoA + 1-acyl-sn-glycero-3-phosphoethanolamine  (intracellular)
   Genes: HCAG_08267

33. acyl-CoA:1-acyl-sn-glycero-3-phosphoinositol O-acyltransferase, EC 2.3.1.-, 2.3.1.51
   CoA + a 1-phosphatidyl-1D-myo-inositol <-> acyl-CoA + 1-acylglycerophosphoinositol  (intracellular)
   Genes: HCAG_08267

34. acyl-CoA:1-acyl-sn-glycero-3-phosphoglycerol O-acyltransferase, EC 2.3.1.-, 2.3.1.51
   CoA + sn-glycerol 3-phosphate(2-) <-> acyl-CoA + 1-acyl-sn-glycero-3-phosphoglycerol  (intracellular)
   Genes: HCAG_08267

35. acyl-CoA:1-acyl-sn-glycero-3-phosphoserine O-acyltransferase, EC 2.3.1.-, 2.3.1.51
   CoA + 3-sn-phosphatidyl-L-serine <-> 1-acyl-sn-glycero-3-phosphoserine + acyl-CoA  (intracellular)
   Genes: HCAG_08267

36. sn-Glycero-3-phosphocholine glycerophosphohydrolase, EC 3.1.4.2, 3.1.4.46
   H2O + L-alpha-glycerophosphocholine <-> H(+) + sn-glycerol 3-phosphate(2-) + choline  (intracellular)
   Genes: HCAG_03324 or HCAG_09197

37. sn-Glycerol-3-phosphate:NAD+ 2-oxidoreductase, EC 1.1.1.261, 1.1.1.8, 1.1.1.94
   H(+) + NADH(2-) + glycerone phosphate <-> sn-glycerol 3-phosphate(2-) + NAD(+)  (intracellular)
   Genes: HCAG_03267

38. sn-Glycerol-3-phosphate:(acceptor) 2-oxidoreductase, EC 1.1.5.3, 1.1.99.5
   H(+) + sn-glycerol 3-phosphate(2-) + FAD <-> H(+) + FADH2 + glycerone phosphate  (intracellular)
   Genes: HCAG_02011

39. Phsophatidyl-L-serine carboxy-lyase, EC 4.1.1.65
   H(+) + 3-sn-phosphatidyl-L-serine <-> CO(2) + sn-glycero-3-phosphoethanolamine zwitterion  (intracellular)
   Genes: HCAG_01115 or HCAG_02266

40. S-adenosylmethionine:diacylglycerylhomoserine N-methyltransferase (diacylglyceryl-N,N,N-trimethylhomoserine-forming)
   3 H(+) + a diacylglyceryl-N,N,N-trimethylhomoserine + 3 S-adenosyl-L-homocysteine <-> a diacylglycerolhomoserine + 3 S-adenosyl-L-methionine  (intracellular)
   Genes: HCAG_08052

41. R02756, EC 1.1.1.101
   H(+) + 1-acylglycerone 3-phosphate + NADPH <-> 1-acyl-sn-glycerol 3-phosphate + NADP(+)  (intracellular)
   Genes: HCAG_07696

Genes: HCAG_05314, HCAG_02361, HCAG_06225, HCAG_07338, HCAG_08267, HCAG_01573, HCAG_06726, HCAG_02262, HCAG_05659, HCAG_09096, HCAG_01279, HCAG_03912, HCAG_03502, HCAG_06491, HCAG_03324, HCAG_09197, HCAG_03267, HCAG_02011, HCAG_06196, HCAG_07498, HCAG_01365, HCAG_07696, HCAG_01115, HCAG_02266, HCAG_07287, HCAG_07288, HCAG_03876, HCAG_06008, HCAG_08052, HCAG_01984

Subsystem: Glycerophospholipid metabolism